A KEGG organism pathway
Organism: Saccharomonospora xinjiangensis (Prokaryotes > Bacteria > Actinomycetota > Saccharomonospora)
Derived from the reference map by orthology, which does not show that the pathway is active here.

[Reaction sequence 1]
Step 1: 5-Phospho-alpha-D-ribose 1-diphosphate + L-Glutamine => 5-Phosphoribosylamine. 5-Phosphoribosylamine + Diphosphate + L-Glutamate <=> L-Glutamine + 5-Phospho-alpha-D-ribose 1-diphosphate + H2O (R01072, EC 2.4.2.14). Catalysed by amidophosphoribosyltransferase: purF (EYD13_21080).
Step 2: 5-Phosphoribosylamine => 5'-Phosphoribosylglycinamide. ATP + 5-Phosphoribosylamine + Glycine <=> ADP + Orthophosphate + 5'-Phosphoribosylglycinamide (R04144, EC 6.3.4.13). Catalysed by phosphoribosylamine---glycine ligase: purD (EYD13_21225).
Step 3: 5'-Phosphoribosylglycinamide => 5'-Phosphoribosyl-N-formylglycinamide. 10-Formyltetrahydrofolate + 5'-Phosphoribosylglycinamide <=> Tetrahydrofolate + 5'-Phosphoribosyl-N-formylglycinamide (R04325, EC 2.1.2.2). Catalysed by phosphoribosylglycinamide formyltransferase 1: purN (EYD13_02775).
Step 4: 5'-Phosphoribosyl-N-formylglycinamide => 2-(Formamido)-N1-(5'-phosphoribosyl)acetamidine. ATP + 5'-Phosphoribosyl-N-formylglycinamide + L-Glutamine + H2O <=> ADP + Orthophosphate + 2-(Formamido)-N1-(5'-phosphoribosyl)acetamidine + L-Glutamate (R04463, EC 6.3.5.3). Catalysed by phosphoribosylformylglycinamidine synthase subunit PurS: EYD13_21135; phosphoribosylformylglycinamidine synthase subunit PurQ / glutaminase: purQ (EYD13_21130); phosphoribosylformylglycinamidine synthase subunit PurL: purL (EYD13_21125).
Step 5: 2-(Formamido)-N1-(5'-phosphoribosyl)acetamidine => Aminoimidazole ribotide. ATP + 2-(Formamido)-N1-(5'-phosphoribosyl)acetamidine <=> ADP + Orthophosphate + Aminoimidazole ribotide (R04208, EC 6.3.3.1). Catalysed by phosphoribosylformylglycinamidine cyclo-ligase: purM (EYD13_21075).
Step 6: Aminoimidazole ribotide => 5-Carboxyamino-1-(5-phospho-D-ribosyl)imidazole. ATP + Aminoimidazole ribotide + HCO3- <=> ADP + Orthophosphate + 5-Carboxyamino-1-(5-phospho-D-ribosyl)imidazole (R07404, EC 6.3.4.18). Catalysed by 5-(carboxyamino)imidazole ribonucleotide synthase: purK (EYD13_03370).
Step 7: 5-Carboxyamino-1-(5-phospho-D-ribosyl)imidazole <=> 1-(5-Phospho-D-ribosyl)-5-amino-4-imidazolecarboxylate (R07405, EC 5.4.99.18). Catalysed by 5-(carboxyamino)imidazole ribonucleotide mutase: purE (EYD13_03375).
Step 8: 1-(5-Phospho-D-ribosyl)-5-amino-4-imidazolecarboxylate <=> 1-(5'-Phosphoribosyl)-5-amino-4-(N-succinocarboxamide)-imidazole. ATP + 1-(5-Phospho-D-ribosyl)-5-amino-4-imidazolecarboxylate + L-Aspartate <=> ADP + Orthophosphate + 1-(5'-Phosphoribosyl)-5-amino-4-(N-succinocarboxamide)-imidazole (R04591, EC 6.3.2.6). Catalysed by phosphoribosylaminoimidazole-succinocarboxamide synthase: purC (EYD13_04530).
Step 9: 1-(5'-Phosphoribosyl)-5-amino-4-(N-succinocarboxamide)-imidazole <=> 1-(5'-Phosphoribosyl)-5-amino-4-imidazolecarboxamide. 1-(5'-Phosphoribosyl)-5-amino-4-(N-succinocarboxamide)-imidazole <=> Fumarate + 1-(5'-Phosphoribosyl)-5-amino-4-imidazolecarboxamide (R04559, EC 4.3.2.2). Catalysed by adenylosuccinate lyase: purB (EYD13_21160).
Step 10: 1-(5'-Phosphoribosyl)-5-amino-4-imidazolecarboxamide => 1-(5'-Phosphoribosyl)-5-formamido-4-imidazolecarboxamide. 10-Formyltetrahydrofolate + 1-(5'-Phosphoribosyl)-5-amino-4-imidazolecarboxamide <=> Tetrahydrofolate + 1-(5'-Phosphoribosyl)-5-formamido-4-imidazolecarboxamide (R04560, EC 2.1.2.3). Catalysed by phosphoribosylaminoimidazolecarboxamide formyltransferase / IMP cyclohydrolase: purH (EYD13_02780).
Step 11: 1-(5'-Phosphoribosyl)-5-formamido-4-imidazolecarboxamide <=> IMP. IMP + H2O <=> 1-(5'-Phosphoribosyl)-5-formamido-4-imidazolecarboxamide (R01127, EC 3.5.4.10). Catalysed by phosphoribosylaminoimidazolecarboxamide formyltransferase / IMP cyclohydrolase: purH.

[Reaction sequence 2]
Step 1: IMP => Xanthosine 5'-phosphate. IMP + NAD+ + H2O <=> Xanthosine 5'-phosphate + NADH + H+ (R01130, EC 1.1.1.205). Catalysed by IMP dehydrogenase: guaB1 (EYD13_02640), EYD13_02645.
Step 2: Xanthosine 5'-phosphate => GMP. ATP + Xanthosine 5'-phosphate + Ammonia <=> AMP + Diphosphate + GMP (R01230, EC 6.3.5.2). Catalysed by GMP synthase (glutamine-hydrolysing): guaA1 (EYD13_02660). Alternatively: ATP + Xanthosine 5'-phosphate + L-Glutamine + H2O <=> AMP + Diphosphate + GMP + L-Glutamate (R01231, EC 6.3.5.2). Catalysed by GMP synthase (glutamine-hydrolysing): guaA1.
Step 3: GMP <=> GDP. ATP + GMP <=> ADP + GDP (R00332, EC 2.7.4.8). Catalysed by guanylate kinase: gmk (EYD13_08860).
Step 4: GDP <=> GTP. ATP + GDP <=> ADP + GTP (R00330, EC 2.7.4.6). Catalysed by nucleoside-diphosphate kinase: ndk (EYD13_06780).

[Reaction sequence 3]
Step 1: IMP => N6-(1,2-Dicarboxyethyl)-AMP. GTP + IMP + L-Aspartate <=> GDP + Orthophosphate + N6-(1,2-Dicarboxyethyl)-AMP (R01135, EC 6.3.4.4). Catalysed by adenylosuccinate synthase: purA (EYD13_21235).
Step 2: N6-(1,2-Dicarboxyethyl)-AMP => AMP. N6-(1,2-Dicarboxyethyl)-AMP <=> Fumarate + AMP (R01083, EC 4.3.2.2). Catalysed by adenylosuccinate lyase: purB.
Step 3: AMP <=> ADP. ATP + AMP <=> 2 ADP (R00127, EC 2.7.4.3). Catalysed by adenylate kinase: adk (EYD13_02380).
Step 4: ADP <=> ATP. ATP + NDP <=> ADP + Nucleoside triphosphate (R00331, EC 2.7.4.6). Catalysed by nucleoside-diphosphate kinase: ndk.

[Reaction sequence 4]
Step 1: ADP => dADP. dADP + Thioredoxin disulfide + H2O <=> Thioredoxin + ADP (R02017, EC 1.17.4.1). Catalysed by ribonucleoside-diphosphate reductase alpha chain: nrdA (EYD13_09315), nrdJ (EYD13_15110); ribonucleoside-diphosphate reductase beta chain: nrdB1 (EYD13_09310), nrdB2 (EYD13_18885).
Step 2: dADP <=> dATP. ATP + dADP <=> ADP + dATP (R01137, EC 2.7.4.6). Catalysed by nucleoside-diphosphate kinase: ndk.
Step 3: New starting compound: GDP => dGDP. dGDP + Thioredoxin disulfide + H2O <=> GDP + Thioredoxin (R02019, EC 1.17.4.1). Catalysed by ribonucleoside-diphosphate reductase alpha chain: nrdA, nrdJ; ribonucleoside-diphosphate reductase beta chain: nrdB1, nrdB2.
Step 4: dGDP <=> dGTP. ATP + dGDP <=> ADP + dGTP (R01857, EC 2.7.4.6). Catalysed by nucleoside-diphosphate kinase: ndk.
Step 5: New starting compound: CDP => dCDP. dCDP + Thioredoxin disulfide + H2O <=> Thioredoxin + CDP (R02024, EC 1.17.4.1). Catalysed by ribonucleoside-diphosphate reductase alpha chain: nrdA, nrdJ; ribonucleoside-diphosphate reductase beta chain: nrdB1, nrdB2.
Step 6: dCDP => dCTP. ATP + dCDP <=> ADP + dCTP (R02326, EC 2.7.4.6). Catalysed by nucleoside-diphosphate kinase: ndk.
Step 7: New starting compound: UDP => dUDP. dUDP + Thioredoxin disulfide + H2O <=> Thioredoxin + UDP (R02018, EC 1.17.4.1). Catalysed by ribonucleoside-diphosphate reductase alpha chain: nrdA, nrdJ; ribonucleoside-diphosphate reductase beta chain: nrdB1, nrdB2.
Step 8: dUDP => dUTP. ATP + dUDP <=> ADP + dUTP (R02331, EC 2.7.4.6). Catalysed by nucleoside-diphosphate kinase: ndk.

[Reaction sequence 5 (genes listed for only part of it)]
Step 1: AMP => IMP. Reaction R00181. No gene is listed for this step.
Step 2: IMP => Inosine. IMP + H2O <=> Inosine + Orthophosphate (R01126, EC 3.1.3.5). Catalysed by 5'-nucleotidase: nagD (EYD13_18930); 5'-nucleotidase / UDP-sugar diphosphatase: yfkN (EYD13_17675).
Step 3: From the substrate of step 1: AMP => Adenosine. AMP + H2O <=> Adenosine + Orthophosphate (R00183, EC 3.1.3.5). Catalysed by 5'-nucleotidase: nagD; 5'-nucleotidase / UDP-sugar diphosphatase: yfkN.
Step 4: Adenosine => Inosine. Adenosine + H2O <=> Inosine + Ammonia (R01560, EC 3.5.4.4). Catalysed by adenosine deaminase: EYD13_03065; purine-nucleoside/S-methyl-5'-thioadenosine phosphorylase / adenosine deaminase: yfiH (EYD13_14995).
Step 5: Inosine <=> Hypoxanthine. Inosine + Orthophosphate <=> Hypoxanthine + alpha-D-Ribose 1-phosphate (R01863, EC 2.4.2.1). Catalysed by purine-nucleoside phosphorylase: punA (EYD13_03150); purine-nucleoside/S-methyl-5'-thioadenosine phosphorylase / adenosine deaminase: yfiH.
Step 6: Hypoxanthine => Xanthine. Reaction R01768 or R01769. No gene is listed for this step.
Step 7: Xanthine => Urate. Reaction R02103 or R02107. No gene is listed for this step.

[Reaction sequence 6 (genes listed for only part of it)]
Step 1: GMP => Guanosine. GMP + H2O <=> Guanosine + Orthophosphate (R01227, EC 3.1.3.5). Catalysed by 5'-nucleotidase: nagD; 5'-nucleotidase / UDP-sugar diphosphatase: yfkN.
Step 2: Guanosine <=> Guanine. Guanosine + Orthophosphate <=> Guanine + alpha-D-Ribose 1-phosphate (R02147, EC 2.4.2.1). Catalysed by purine-nucleoside phosphorylase: punA; purine-nucleoside/S-methyl-5'-thioadenosine phosphorylase / adenosine deaminase: yfiH.
Step 3: Guanine => Xanthine. Reaction R01676. No gene is listed for this step.
Step 4: Xanthine => Urate. Reaction R02103 or R02107. No gene is listed for this step.

[Further reactions]
- (S)-Allantoin <=> Allantoate. (S)-Allantoin + H2O <=> Allantoate (R02425, EC 3.5.2.5). Catalysed by allantoinase: allB (EYD13_11285).
- D-Ribose 5-phosphate => 5-Phospho-alpha-D-ribose 1-diphosphate. ATP + D-Ribose 5-phosphate <=> AMP + 5-Phospho-alpha-D-ribose 1-diphosphate (R01049, EC 2.7.6.1). Catalysed by ribose-phosphate pyrophosphokinase: prs (EYD13_18030).
- 1-(5'-Phosphoribosyl)-5-amino-4-imidazolecarboxamide <=> 5-Amino-4-imidazolecarboxyamide. 1-(5'-Phosphoribosyl)-5-amino-4-imidazolecarboxamide + Diphosphate <=> 5-Amino-4-imidazolecarboxyamide + 5-Phospho-alpha-D-ribose 1-diphosphate (R04378, EC 2.4.2.7). Catalysed by adenine phosphoribosyltransferase: apt (EYD13_08615).
- Hypoxanthine => IMP. IMP + Diphosphate <=> Hypoxanthine + 5-Phospho-alpha-D-ribose 1-diphosphate (R01132, EC 2.4.2.8). Catalysed by hypoxanthine phosphoribosyltransferase: hpt (EYD13_19805).
- Adenine <=> Deoxyadenosine. Deoxyadenosine + Orthophosphate <=> Adenine + 2-Deoxy-D-ribose 1-phosphate (R02557, EC 2.4.2.1). Catalysed by purine-nucleoside phosphorylase: punA.
- dAMP <=> dADP. ATP + dAMP <=> ADP + dADP (R01547, EC 2.7.4.3). Catalysed by adenylate kinase: adk.
- dAMP <=> Deoxyadenosine. dAMP + H2O <=> Deoxyadenosine + Orthophosphate (R02088, EC 3.1.3.5). Catalysed by 5'-nucleotidase: nagD; 5'-nucleotidase / UDP-sugar diphosphatase: yfkN.
- Deoxyadenosine => Deoxyinosine. Deoxyadenosine + H2O <=> Deoxyinosine + Ammonia (R02556, EC 3.5.4.4). Catalysed by adenosine deaminase: EYD13_03065.
- Deoxyinosine <=> Hypoxanthine. Deoxyinosine + Orthophosphate <=> Hypoxanthine + 2-Deoxy-D-ribose 1-phosphate (R02748, EC 2.4.2.1). Catalysed by purine-nucleoside phosphorylase: punA.
- AMP <=> Adenine. AMP + Diphosphate <=> Adenine + 5-Phospho-alpha-D-ribose 1-diphosphate (R00190, EC 2.4.2.7). Catalysed by adenine phosphoribosyltransferase: apt.
- Adenosine <=> AMP. ATP + Adenosine <=> ADP + AMP (R00185, EC 2.7.1.20). Catalysed by adenosine kinase: adoK1 (EYD13_05790), adoK2 (EYD13_14830).
- Adenosine <=> Adenine. Adenosine + Orthophosphate <=> Adenine + alpha-D-Ribose 1-phosphate (R01561, EC 2.4.2.1). Catalysed by purine-nucleoside phosphorylase: punA; purine-nucleoside/S-methyl-5'-thioadenosine phosphorylase / adenosine deaminase: yfiH.
- Xanthine => Xanthosine 5'-phosphate. Xanthosine 5'-phosphate + Diphosphate <=> Xanthine + 5-Phospho-alpha-D-ribose 1-diphosphate (R02142, EC 2.4.2.8). Catalysed by hypoxanthine phosphoribosyltransferase: hpt.
- Xanthosine 5'-phosphate => Xanthosine. Xanthosine 5'-phosphate + H2O <=> Xanthosine + Orthophosphate (R02719, EC 3.1.3.5). Catalysed by 5'-nucleotidase: nagD; 5'-nucleotidase / UDP-sugar diphosphatase: yfkN.
- Xanthosine <=> Xanthine. Xanthosine + Orthophosphate <=> Xanthine + alpha-D-Ribose 1-phosphate (R02297, EC 2.4.2.1). Catalysed by purine-nucleoside phosphorylase: punA.
- (S)-Ureidoglycine => (S)-Ureidoglycolate. (S)-Ureidoglycine + H2O <=> (S)-Ureidoglycolate + Ammonia (R05554, EC 3.5.3.26). Catalysed by (S)-ureidoglycine aminohydrolase: EYD13_11280.
- Carbamoyl phosphate => HCO3- + Ammonia. ATP + Ammonia + HCO3- <=> ADP + Carbamoyl phosphate + H2O (R00150, EC 2.7.2.2). Catalysed by carbamate kinase: arcC1 (EYD13_13285).
- ADP => P1,P4-Bis(5'-adenosyl)tetraphosphate. ADP + ATP <=> Orthophosphate + P1,P4-Bis(5'-adenosyl)tetraphosphate (R00126, EC 2.7.7.53). Catalysed by ATP adenylyltransferase: EYD13_08510.
- ATP => 3',5'-Cyclic AMP. ATP <=> 3',5'-Cyclic AMP + Diphosphate (R00089, EC 4.6.1.1). Catalysed by adenylate cyclase: cyaB (EYD13_01010); adenylate cyclase, class 2: EYD13_15820, EYD13_16005.
- GMP => IMP. IMP + Ammonia + NADP+ <=> GMP + NADPH + H+ (R01134, EC 1.7.1.7). Catalysed by GMP reductase: guaB2 (EYD13_17510).
- Guanine => GMP. GMP + Diphosphate <=> Guanine + 5-Phospho-alpha-D-ribose 1-diphosphate (R01229, EC 2.4.2.8). Catalysed by hypoxanthine phosphoribosyltransferase: hpt.
- dGTP => dGMP. dGTP + H2O <=> dGMP + Diphosphate (R01855, EC 3.6.1.-). Catalysed by XTP/dITP diphosphohydrolase: EYD13_16100.
- dGMP <=> Deoxyguanosine. dGMP + H2O <=> Deoxyguanosine + Orthophosphate (R01968, EC 3.1.3.5). Catalysed by 5'-nucleotidase: nagD; 5'-nucleotidase / UDP-sugar diphosphatase: yfkN.
- dGMP <=> dGDP. ATP + dGMP <=> ADP + dGDP (R02090, EC 2.7.4.8). Catalysed by guanylate kinase: gmk.
- N6-Succino-2-amino-2'-deoxyadenylate => dZMP. N6-Succino-2-amino-2'-deoxyadenylate <=> dZMP + Fumarate (R12851, EC 4.3.2.2). Catalysed by adenylosuccinate lyase: purB.
- dZMP => dZDP. dZMP + ATP <=> dZDP + ADP (R12852, EC 2.7.4.8). Catalysed by guanylate kinase: gmk.
- dZDP => dZTP. dZDP + ATP <=> dZTP + ADP (R12853, EC 2.7.4.6). Catalysed by nucleoside-diphosphate kinase: ndk.
- Deoxyguanosine <=> Guanine. Deoxyguanosine + Orthophosphate <=> Guanine + 2-Deoxy-D-ribose 1-phosphate (R01969, EC 2.4.2.1). Catalysed by purine-nucleoside phosphorylase: punA.
- dGTP => Deoxyguanosine. dGTP + H2O <=> Deoxyguanosine + Triphosphate (R01856, EC 3.1.5.1). Catalysed by dGTPase: dgt1 (EYD13_07445), dgt2 (EYD13_09235).
- GTP => Guanosine 3'-diphosphate 5'-triphosphate. ATP + GTP <=> AMP + Guanosine 3'-diphosphate 5'-triphosphate (R00429, EC 2.7.6.5). Catalysed by GTP diphosphokinase / guanosine-3',5'-bis(diphosphate) 3'-diphosphatase: relA (EYD13_08620).
- Guanosine 3'-diphosphate 5'-triphosphate <=> Guanosine 3',5'-bis(diphosphate). Guanosine 3'-diphosphate 5'-triphosphate + H2O <=> Guanosine 3',5'-bis(diphosphate) + Orthophosphate (R03409, EC 3.6.1.11, 3.6.1.40). Catalysed by exopolyphosphatase / guanosine-5'-triphosphate,3'-diphosphate pyrophosphatase: ppx (EYD13_01565), gppA1 (EYD13_14925), gppA2 (EYD13_17945).
- Guanosine 3',5'-bis(diphosphate) <=> GDP. Guanosine 3',5'-bis(diphosphate) + H2O <=> GDP + Diphosphate (R00336, EC 3.1.7.2). Catalysed by GTP diphosphokinase / guanosine-3',5'-bis(diphosphate) 3'-diphosphatase: relA.
- GTP => 3',5'-Cyclic GMP. GTP <=> 3',5'-Cyclic GMP + Diphosphate (R00434, EC 4.6.1.1). Catalysed by adenylate cyclase: cyaB; adenylate cyclase, class 2: EYD13_15820, EYD13_16005.
- IDP <=> ITP. ATP + IDP <=> ADP + ITP (R00722, EC 2.7.4.6). Catalysed by nucleoside-diphosphate kinase: ndk.
- ITP => IMP. ITP + H2O <=> IMP + Diphosphate (R00720, EC 3.6.1.66). Catalysed by XTP/dITP diphosphohydrolase: EYD13_16100.
- XTP => Xanthosine 5'-phosphate. XTP + H2O <=> Xanthosine 5'-phosphate + Diphosphate (R02720, EC 3.6.1.66). Catalysed by XTP/dITP diphosphohydrolase: EYD13_16100.
- dIDP <=> dITP. ATP + dIDP <=> ADP + dITP (R03530, EC 2.7.4.6). Catalysed by nucleoside-diphosphate kinase: ndk.
- dITP => 2'-Deoxyinosine 5'-phosphate. dITP + H2O <=> 2'-Deoxyinosine 5'-phosphate + Diphosphate (R03531, EC 3.6.1.66). Catalysed by XTP/dITP diphosphohydrolase: EYD13_16100.
- Sulfate => Adenylyl sulfate. ATP + Sulfate <=> Diphosphate + Adenylyl sulfate (R00529, EC 2.7.7.4). Catalysed by sulfate adenylyltransferase subunit 1: cysNC (EYD13_06955); sulfate adenylyltransferase subunit 2: cysD (EYD13_06960).
- Adenylyl sulfate => P1,P4-Bis(5'-adenosyl)tetraphosphate. Adenylyl sulfate + ATP <=> Sulfate + P1,P4-Bis(5'-adenosyl)tetraphosphate (R01618, EC 2.7.7.53). Catalysed by ATP adenylyltransferase: EYD13_08510.

Name of this pathway: Purine metabolism - Saccharomonospora xinjiangensis
KEGG pathway sacc00230
Class: Metabolism > Nucleotide metabolism

[Modules complete in this genome]
- De novo purine biosynthesis, PRPP + glutamine => IMP (M00048)
- Adenine ribonucleotide biosynthesis, IMP => ADP,ATP (M00049)
- Guanine ribonucleotide biosynthesis, IMP => GDP,GTP (M00050)
- Deoxyribonucleotide biosynthesis, ADP/GDP/CDP/UDP => dATP/dGTP/dCTP/dUTP (M00053)
- PRPP biosynthesis, ribose-5P => PRPP (M00005)
